CTP biosynthesis via de novo pathway in Peribacillus cavernae

Class: Pyrimidine metabolism. Proteins placed by automatic annotation (unreviewed entries).

Sub-pathway: UDP from UMP (UMPK route)
Step 1 of 1: UMP kinase (EC 2.7.4.22). Genes: pyrH (ELQ35_09045, A0A433HQB0)
  UMP + ATP = UDP + ADP [RHEA:24400]

Sub-pathway: CTP from UDP
Step 2 of 2: CTP synthase (glutamine hydrolyzing) (EC 6.3.4.2). Genes: pyrG (ELQ35_04040, A0A433HTH5)
  UTP + L-glutamine + ATP + H2O = CTP + L-glutamate + ADP + phosphate + 2 H(+) [RHEA:26426]
  UTP + NH4(+) + ATP = CTP + ADP + phosphate + 2 H(+) [RHEA:16597]
  L-glutamine + H2O = L-glutamate + NH4(+) [RHEA:15889]
